Protein modification > glycosylation > N-linked glycosylation > dolichol-phosphate-linked oligosaccharide precursor assembly > alpha-1,2-mannosyltransferase (ALG9)
Calamus simplicifolius, MapMan bin assignment (PLAZA 5.0)

Identifier: 18.1.1.4.8
Parent bin: Protein modification > glycosylation > N-linked glycosylation > dolichol-phosphate-linked oligosaccharide precursor assembly

Genes assigned to this bin (1):
- CALSI_Maker00026892
